L-arginine biosynthesis in Mediterraneibacter butyricigenes

Class: Amino-acid biosynthesis. Proteins placed by automatic annotation (unreviewed entries).

Sub-pathway: N(2)-acetyl-L-ornithine from L-glutamate
Step 1 of 4: amino-acid N-acetyltransferase (EC 2.3.1.1); glutamate N-acetyltransferase (EC 2.3.1.35). Genes: argJ (KGMB01110_25820, A0A391P745)
  L-glutamate + acetyl-CoA = N-acetyl-L-glutamate + CoA + H(+) [RHEA:24292]
  N(2)-acetyl-L-ornithine + L-glutamate = N-acetyl-L-glutamate + L-ornithine [RHEA:15349]
Step 2 of 4: acetylglutamate kinase (EC 2.7.2.8). Genes: argB (KGMB01110_25830, A0A391P3W0)
  N-acetyl-L-glutamate + ATP = N-acetyl-L-glutamyl 5-phosphate + ADP [RHEA:14629]
Step 3 of 4: N-acetyl-gamma-glutamyl-phosphate reductase (EC 1.2.1.38). Genes: argC (KGMB01110_25800, A0A391P295)
  N-acetyl-L-glutamate 5-semialdehyde + phosphate + NADP(+) = N-acetyl-L-glutamyl 5-phosphate + NADPH + H(+) [RHEA:21588]
Step 4 of 4: acetylornithine transaminase (EC 2.6.1.11). Genes: argD (KGMB01110_25840, A0A391PAX0)
  N(2)-acetyl-L-ornithine + 2-oxoglutarate = N-acetyl-L-glutamate 5-semialdehyde + L-glutamate [RHEA:18049]

Sub-pathway: carbamoyl phosphate from bicarbonate
Step 1 of 1: carbamoyl-phosphate synthase (glutamine-hydrolyzing) (EC 6.3.5.5). Genes: carA (KGMB01110_27670, A0A391P3F3)
  hydrogencarbonate + L-glutamine + 2 ATP + H2O = carbamoyl phosphate + L-glutamate + 2 ADP + phosphate + 2 H(+) [RHEA:18633]
  L-glutamine + H2O = L-glutamate + NH4(+) [RHEA:15889]
Step 1 of 1: carbamoyl-phosphate synthase (glutamine-hydrolyzing) (EC 6.3.5.5); carbamoyl-phosphate synthase (ammonia) (EC 6.3.4.16). Genes: carB1 (KGMB01110_27680, A0A391PMF2)
  hydrogencarbonate + L-glutamine + 2 ATP + H2O = carbamoyl phosphate + L-glutamate + 2 ADP + phosphate + 2 H(+) [RHEA:18633]
  hydrogencarbonate + NH4(+) + 2 ATP = carbamoyl phosphate + 2 ADP + phosphate + 2 H(+) [RHEA:18029]

Sub-pathway: L-arginine from L-ornithine and carbamoyl phosphate
Step 2 of 3: argininosuccinate synthase (EC 6.3.4.5). Genes: argG (KGMB01110_25710, A0A391P3H4)
  L-citrulline + L-aspartate + ATP = 2-(N(omega)-L-arginino)succinate + AMP + diphosphate + H(+) [RHEA:10932]
Step 3 of 3: argininosuccinate lyase (EC 4.3.2.1). Genes: argH (KGMB01110_29080, A0A391PMN2)
  2-(N(omega)-L-arginino)succinate = fumarate + L-arginine [RHEA:24020]

Not placed at a step:
Other members. Genes: argR (KGMB01110_01680, A0A391PGP8)
